Tetrahydrofolate interconversion in Mycobacterium intermedium

Class: One-carbon metabolism. Proteins placed by automatic annotation (unreviewed entries).

Member: glycine hydroxymethyltransferase (EC 2.1.2.1). Genes: glyA (BST27_29045, A0A1E3S4E5)
  (6R)-5,10-methylene-5,6,7,8-tetrahydrofolate + glycine + H2O = (6S)-5,6,7,8-tetrahydrofolate + L-serine [RHEA:15481]
Member: methylenetetrahydrofolate dehydrogenase (NADP(+)) (EC 1.5.1.5); methenyltetrahydrofolate cyclohydrolase (EC 3.5.4.9). Genes: folD (BST27_29470, A0A1E3S1T9)
  (6R)-5,10-methylene-5,6,7,8-tetrahydrofolate + NADP(+) = (6R)-5,10-methenyltetrahydrofolate + NADPH [RHEA:22812]
  (6R)-5,10-methenyltetrahydrofolate + H2O = (6R)-10-formyltetrahydrofolate + H(+) [RHEA:23700]
